Pentose and glucuronate interconversions - Adlercreutzia equolifaciens
KEGG pathway aeq00040
Organism: Adlercreutzia equolifaciens (Prokaryotes > Bacteria > Actinomycetota > Adlercreutzia)
Genes are placed on KEGG's reference pathway by orthology. The organism may not use every step.
Class: Metabolism > Carbohydrate metabolism

## Reactions
- D-Glucose 1-phosphate => UDP-glucose. UTP + D-Glucose 1-phosphate <=> Diphosphate + UDP-glucose (R00289, EC 2.7.7.9). Catalysed by UTP--glucose-1-phosphate uridylyltransferase: AEQU_0570.
- L-Xylulose <=> L-Xylulose 1-phosphate. ATP + L-Xylulose <=> ADP + L-Xylulose 1-phosphate (R01902, EC 2.7.1.5). Catalysed by rhamnulokinase: AEQU_1928.
- L-Xylulose 1-phosphate <=> Glycerone phosphate + Glycolaldehyde (R01785, EC 4.1.2.19). Catalysed by rhamnulose-1-phosphate aldolase: AEQU_1926.
- D-Ribulose 5-phosphate <=> D-Xylulose 5-phosphate (R01529, EC 5.1.3.1). Catalysed by ribulose-phosphate 3-epimerase: AEQU_0827.
